L-kynurenine degradation in Paracellulophaga tyrosinoxydans

Class: Amino-acid degradation. Proteins placed by automatic annotation (unreviewed entries).

Sub-pathway: L-alanine and anthranilate from L-kynurenine
Step 1 of 1: kynureninase (EC 3.7.1.3). Genes: kynU (SAMN05660703_0098, A0A1W1Y8A0)
  L-kynurenine + H2O = anthranilate + L-alanine + H(+) [RHEA:16813]
  3-hydroxy-L-kynurenine + H2O = 3-hydroxyanthranilate + L-alanine + H(+) [RHEA:25143]
